Adenosylcobalamin biosynthesis in Luteibacter pinisoli

Class: Cofactor biosynthesis. Proteins placed by automatic annotation (unreviewed entries).

Sub-pathway: adenosylcobalamin from cob(II)yrinate a,c-diamide
Step 2 of 7: corrinoid adenosyltransferase (EC 2.5.1.17). Genes: FIV34_17305 (A0A4Y5Z5U4), cobO (FIV34_19095, A0A4Y5ZCA6)
  2 cob(II)yrinate a,c diamide + reduced [electron-transfer flavoprotein] + 2 ATP = 2 adenosylcob(III)yrinate a,c-diamide + 2 triphosphate + oxidized [electron-transfer flavoprotein] + 3 H(+) [RHEA:11528]
  2 cob(II)alamin + reduced [electron-transfer flavoprotein] + 2 ATP = 2 adenosylcob(III)alamin + 2 triphosphate + oxidized [electron-transfer flavoprotein] + 3 H(+) [RHEA:28671]
Step 5 of 7: adenosylcobinamide-phosphate guanylyltransferase (EC 2.7.7.62); adenosylcobinamide kinase (EC 2.7.1.156). Genes: cobU (FIV34_19070, A0A4Y5ZAA0)
  adenosylcob(III)inamide phosphate + GTP + H(+) = adenosylcob(III)inamide-GDP + diphosphate [RHEA:22712]
  adenosylcob(III)inamide + ATP = adenosylcob(III)inamide phosphate + ADP + H(+) [RHEA:15769]
  adenosylcob(III)inamide + GTP = adenosylcob(III)inamide phosphate + GDP + H(+) [RHEA:15765]
Step 7 of 7: adenosylcobinamide-GDP ribazoletransferase (EC 2.7.8.26). Genes: cobS (FIV34_19055, A0A4Y5Z6Q8)
  alpha-ribazole + adenosylcob(III)inamide-GDP = adenosylcob(III)alamin + GMP + H(+) [RHEA:16049]
  alpha-ribazole 5'-phosphate + adenosylcob(III)inamide-GDP = adenosylcob(III)alamin 5'-phosphate + GMP + H(+) [RHEA:23560]

Not placed at a step:
Member: threonine-phosphate decarboxylase (EC 4.1.1.81). Genes: FIV34_19080 (A0A4Y5Z7G8)
  O-phospho-L-threonine + H(+) = (R)-1-aminopropan-2-yl phosphate + CO2 [RHEA:11492]
Other members. Genes: cobQ (FIV34_19075, A0A4Y5Z870), cobD (FIV34_19085, A0A4Y5Z8X5)
